L-rhamnose metabolism in Martelella mediterranea DSM 17316

Class: Carbohydrate metabolism. Proteins placed by automatic annotation (unreviewed entries).

Member: L-rhamnose mutarotase (EC 5.1.3.32). Genes: rhaM_2 (Mame_04702, A0A1U9Z8J2)
  alpha-L-rhamnose = beta-L-rhamnose [RHEA:25584]
